# Integrated stress response (ISR) signaling pathway - Malassezia vespertilionis
KEGG pathway mves04156
Organism: Malassezia vespertilionis (Eukaryotes > Fungi > Basidiomycetes > Malasseziomycetes)
The steps and any description are KEGG's general ones. This genome's genes are matched to them by orthology.
Only part of this genome's gene assignments is listed here.
Class: Cellular Processes > Cell growth and death

Genes
* MVES1_001891 (80901398): translation initiation factor 2 subunit 1 [K03237]
* GCD1 (80901048): translation initiation factor eIF-2B subunit gamma [K03241]
* MVES1_002376 (80901883): translation initiation factor eIF-2B subunit delta [K03680]
* GCD7 (80899620): translation initiation factor eIF-2B subunit beta [K03754]
* MVES1_004004 (80903515): molecular chaperone DnaK [K04043]
* HSP60 (80902033): chaperonin GroEL [K04077; EC 5.6.1.7]
* pzh1 (80900030): serine/threonine-protein phosphatase PP1 catalytic subunit [K06269; EC 3.1.3.16]
* GLC7 (80902591): serine/threonine-protein phosphatase PP1 catalytic subunit [K06269; EC 3.1.3.16]
* TOR1 (80900466): serine/threonine-protein kinase mTOR [K07203; EC 2.7.11.1]
* LST8 (80900360): target of rapamycin complex subunit LST8 [K08266]
* KAR2 (80901265): endoplasmic reticulum chaperone BiP [K09490; EC 5.6.1.10]
* OMA1 (80902422): metalloendopeptidase OMA1, mitochondrial [K23010; EC 3.4.24.-]
